Organism: Pan paniscus
Source: Rat Genome Database Pathway Ontology annotations
Evidence codes: ISO sequence orthology

Genes annotated directly (18):
- PPP1R3D (protein phosphatase 1 regulatory subunit 3D): ISO PMID:11716774
- PGM2 (phosphoglucomutase 2): ISO PMID:9549096
- PPP1CC (protein phosphatase 1 catalytic subunit gamma): ISO PMID:14715909
- PPP1R3C (protein phosphatase 1 regulatory subunit 3C): ISO PMID:11716774
- PPP1CB (protein phosphatase 1 catalytic subunit beta): ISO PMID:14715909; ISO PMID:7720853
- GYS1 (glycogen synthase 1): ISO PMID:12297270; ISO PMID:6449198
- PGM3 (phosphoglucomutase 3): ISO PMID:9549096
- GYS2 (glycogen synthase 2): ISO PMID:12297270; ISO PMID:15138155
- PPP1R3B (protein phosphatase 1 regulatory subunit 3B): ISO PMID:11716774; ISO PMID:14715909
- PPP1R3A (protein phosphatase 1 regulatory subunit 3A): ISO PMID:14715909
- GSK3A (glycogen synthase kinase 3 alpha): ISO PMID:17530463
- GYG1 (glycogenin 1): ISO PMID:10710493
- GSK3B (glycogen synthase kinase 3 beta): ISO PMID:17530463
- PGM1 (phosphoglucomutase 1): ISO PMID:9549096
- GCK (glucokinase): ISO PMID:15138155
- PPP1CA (protein phosphatase 1 catalytic subunit alpha): ISO PMID:14715909; ISO PMID:7720853
- GBE1 (1,4-alpha-glucan branching enzyme 1): ISO PMID:6449198
- PPP1R3E (protein phosphatase 1 regulatory subunit 3E): ISO PMID:15752363

Pathway: glycogen biosynthetic pathway
Those metabolic reactions leading to the biosynthesis of glycogen, a highly branched polysaccharide. Glycogen is the storage form of glucose in the cell; it represents an energy reserve that can be mobilized when and where there is a need for glucose.
Identifier: PW:0000532
Parent terms: is a glycogen metabolic pathway; is a glucose storage pathway
